Organism: Mus musculus

Inferred computationally, by protein orthology, from the curated human pathway; names of forms and residue numbers follow that pathway's proteins.

Steps in order:

Reaction 1: Binding of TFIIIB to SNAPc:Oct-1:Staf:Type 3 Promoter Complex
Equation: SNAPc:Oct-1:Staf:Type 3 Promoter Complex + TFIIIB-Type 3 Promoter Selective Complex => TFIIIB:SNAPc:Oct-1:Staf:Type 3 Promoter Complex
Compartment: nucleoplasm
Where:
  SNAPc:Oct-1:Staf:Type 3 Promoter Complex = complex of DNA with RNA Polymerase III Type 3 Closed Promoter, Ghost homologue of ZNF143, POU2F1, SNAPc
  SNAPc = complex of SNAPC3, SNAPC1, SNAPC2, SNAPC5, SNAPC4
  TFIIIB-Type 3 Promoter Selective Complex = complex of BDP1, BRF2, TBP
  TFIIIB:SNAPc:Oct-1:Staf:Type 3 Promoter Complex = complex of SNAPc:Oct-1:Staf:Type 3 Promoter Complex, TFIIIB-Type 3 Promoter Selective Complex
References, PMID: 1535687, 1868835, 8339931
Next: step 2

Reaction 2: Recruitment of RNA Polymerase III to TFIIIB:SNAPc:Type 3 Promoter Complex
Equation: TFIIIB:SNAPc:Oct-1:Staf:Type 3 Promoter Complex + RNA Polymerase III Holoenzyme => RNA Polymerase III:TFIIIB:SNAPc:Type 3 Promoter Complex
Compartment: nucleoplasm
Where:
  RNA Polymerase III Holoenzyme = complex of HsRPC4:HsRPC5, POLR1C, POLR2L, HsRPC6:HsRPC3:HsRPC7, POLR3B, POLR2F, POLR2K, HsRPC8:HsRPC9, Ghost homologue of POLR1D, POLR2E, POLR3A, POLR2H, Ghost homologue of POLR3K
  HsRPC4:HsRPC5 = complex of POLR3E, POLR3D
  HsRPC6:HsRPC3:HsRPC7 = complex of POLR3C, RPC7/RPC7-like, POLR3F
  RPC7/RPC7-like = any of POLR3G, Polr3gl
  HsRPC8:HsRPC9 = complex of POLR3H, CRCP
  RNA Polymerase III:TFIIIB:SNAPc:Type 3 Promoter Complex = complex of TFIIIB:SNAPc:Oct-1:Staf:Type 3 Promoter Complex, RNA Polymerase III Holoenzyme
References, PMID: 12016223, 12391172, 11564744, 12621023, 9027316

Participating genes (25): Bdp1, Brf2, Crcp, Polr1c, Polr2e, Polr2f, Polr2h, Polr2k, Polr2l, Polr3a, Polr3b, Polr3c, Polr3d, Polr3e, Polr3f, Polr3g, Polr3gl, Polr3h, Pou2f1, Snapc1, Snapc2, Snapc3, Snapc4, Snapc5, Tbp

Pathway: RNA Polymerase III Transcription Initiation From Type 3 Promoter
Reactome R-MMU-76071

Part of: RNA Polymerase III Transcription Initiation

References, PMID: 8336708, 8979085, 1535687, 2905684, 2853685, 9705341, 1868835, 9776743, 8339931